Organism: Homo sapiens
Evidence: text mining, prediction, high-throughput screens or automatic expansion of pathway diagrams; not curated as such by hand

Text-mined or predicted regulation:
1. Transcription factors without a cited paper, each regulates transcription of [this gene product]: CEBPA, CTCF, E2F1, EGR1, FOXA1, GATA2, HNF4A, PRDM14, STAT1, TFAP2C, ZNF263 [PAZAR, DoRothEA confidence D]; NFKB1, ZC3H8 [ReMap, DoRothEA confidence D]

Target: STEAP3
Identifier: Q658P3
Protein name: Metalloreductase STEAP3